Pathway: Folate biosynthesis - Acidaminococcus fermentans
KEGG pathway afn00790
Organism: Acidaminococcus fermentans (Prokaryotes > Bacteria > other Bacillota > Acidaminococcus)
Derived from the reference map by orthology, which does not show that the pathway is active here.
Class: Metabolism > Metabolism of cofactors and vitamins

PreQ1 biosynthesis, GTP => 7-Aminomethyl-7-deazaguanine (module M00988, complete in this genome)
1) GTP => Formamidopyrimidine nucleoside triphosphate. GTP + H2O <=> Formamidopyrimidine nucleoside triphosphate (R00428, EC 3.5.4.16). Catalysed by GTP cyclohydrolase IB: Acfer_1226.
2) Formamidopyrimidine nucleoside triphosphate => 2,5-Diaminopyrimidine nucleoside triphosphate. Formamidopyrimidine nucleoside triphosphate + H2O <=> 2,5-Diaminopyrimidine nucleoside triphosphate + Formate (R05046, EC 3.5.4.16). Catalysed by GTP cyclohydrolase IB: Acfer_1226.
3) 2,5-Diaminopyrimidine nucleoside triphosphate <=> 2,5-Diamino-6-(5'-triphosphoryl-3',4'-trihydroxy-2'-oxopentyl)-amino-4-oxopyrimidine (R05048, EC 3.5.4.16). Catalysed by GTP cyclohydrolase IB: Acfer_1226.
4) 2,5-Diamino-6-(5'-triphosphoryl-3',4'-trihydroxy-2'-oxopentyl)-amino-4-oxopyrimidine => 7,8-Dihydroneopterin 3'-triphosphate. 7,8-Dihydroneopterin 3'-triphosphate + H2O <=> 2,5-Diamino-6-(5'-triphosphoryl-3',4'-trihydroxy-2'-oxopentyl)-amino-4-oxopyrimidine (R04639, EC 3.5.4.16). Catalysed by GTP cyclohydrolase IB: Acfer_1226.
5) 7,8-Dihydroneopterin 3'-triphosphate => 6-Carboxy-5,6,7,8-tetrahydropterin. 7,8-Dihydroneopterin 3'-triphosphate + H2O <=> 6-Carboxy-5,6,7,8-tetrahydropterin + Acetaldehyde + Triphosphate (R09959, EC 4.1.2.50). Catalysed by 6-pyruvoyltetrahydropterin/6-carboxytetrahydropterin synthase: Acfer_1642, Acfer_1227.
6) 6-Carboxy-5,6,7,8-tetrahydropterin => 7-Carboxy-7-carbaguanine. 6-Carboxy-5,6,7,8-tetrahydropterin <=> 7-Carboxy-7-carbaguanine + Ammonia (R10002, EC 4.3.99.3). Catalysed by 7-carboxy-7-deazaguanine synthase: Acfer_1641.
7) 7-Carboxy-7-carbaguanine => 7-Cyano-7-carbaguanine. 2 ATP + Ammonia + 7-Carboxy-7-carbaguanine <=> 2 AMP + 2 Diphosphate + 7-Cyano-7-carbaguanine (R09978, EC 6.3.4.20). Catalysed by 7-cyano-7-deazaguanine synthase: Acfer_1643.
8) 7-Cyano-7-carbaguanine => 7-Aminomethyl-7-carbaguanine. 7-Aminomethyl-7-carbaguanine + 2 NADP+ <=> 7-Cyano-7-carbaguanine + 2 NADPH + 2 H+ (R07605, EC 1.7.1.13). Catalysed by 7-cyano-7-deazaguanine reductase: Acfer_1644.

Tetrahydrofolate biosynthesis, GTP => THF (module M00126, partly present)
1) GTP => Formamidopyrimidine nucleoside triphosphate. Reaction R00428 (Acfer_1226), as in step 1 of module M00988.
2) Formamidopyrimidine nucleoside triphosphate => 2,5-Diaminopyrimidine nucleoside triphosphate. Reaction R05046 (Acfer_1226), as in step 2 of module M00988.
3) 2,5-Diaminopyrimidine nucleoside triphosphate => 2,5-Diamino-6-(5'-triphosphoryl-3',4'-trihydroxy-2'-oxopentyl)-amino-4-oxopyrimidine. Reaction R05048 (Acfer_1226), as in step 3 of module M00988.
4) 2,5-Diamino-6-(5'-triphosphoryl-3',4'-trihydroxy-2'-oxopentyl)-amino-4-oxopyrimidine => 7,8-Dihydroneopterin 3'-triphosphate. Reaction R04639 (Acfer_1226), as in step 4 of module M00988.
5) 7,8-Dihydroneopterin 3'-triphosphate => Dihydroneopterin phosphate. Reaction R04638. No gene is listed for this step.
6) Dihydroneopterin phosphate => 7,8-Dihydroneopterin. Reaction R04621. No gene is listed for this step.
  Alternative to steps 5-6: 7,8-Dihydroneopterin 3'-triphosphate => 7,8-Dihydroneopterin. 7,8-Dihydroneopterin 3'-triphosphate + 3 H2O <=> 7,8-Dihydroneopterin + 3 Orthophosphate (R04620, EC 3.1.3.1). Catalysed by alkaline phosphatase: Acfer_1880.
7) 7,8-Dihydroneopterin => 6-(Hydroxymethyl)-7,8-dihydropterin. 7,8-Dihydroneopterin <=> Glycolaldehyde + 6-(Hydroxymethyl)-7,8-dihydropterin (R03504, EC 4.1.2.25). Catalysed by dihydroneopterin aldolase / 2-amino-4-hydroxy-6-hydroxymethyldihydropteridine diphosphokinase: Acfer_1224.
8) 6-(Hydroxymethyl)-7,8-dihydropterin => 6-Hydroxymethyl-7,8-dihydropterin diphosphate. ATP + 6-(Hydroxymethyl)-7,8-dihydropterin <=> AMP + 6-Hydroxymethyl-7,8-dihydropterin diphosphate (R03503, EC 2.7.6.3). Catalysed by dihydroneopterin aldolase / 2-amino-4-hydroxy-6-hydroxymethyldihydropteridine diphosphokinase: Acfer_1224.
9) From the product of step 7: 6-(Hydroxymethyl)-7,8-dihydropterin => Dihydropteroate. 6-(Hydroxymethyl)-7,8-dihydropterin + 4-Aminobenzoate <=> Dihydropteroate + H2O (R03066, EC 2.5.1.15). Catalysed by dihydropteroate synthase: Acfer_1225.
10) From the product of step 8: 6-Hydroxymethyl-7,8-dihydropterin diphosphate => Dihydropteroate. 6-Hydroxymethyl-7,8-dihydropterin diphosphate + 4-Aminobenzoate <=> Diphosphate + Dihydropteroate (R03067, EC 2.5.1.15). Catalysed by dihydropteroate synthase: Acfer_1225.
11) Dihydropteroate => Dihydrofolate. ATP + Dihydropteroate + L-Glutamate <=> ADP + Orthophosphate + Dihydrofolate (R02237, EC 6.3.2.12, 6.3.2.17). Catalysed by dihydrofolate synthase / folylpolyglutamate synthase: Acfer_0398.
12) Dihydrofolate <=> Tetrahydrofolate. Reaction R00936 or R00939. No gene is listed for this step.

Further reactions
  GTP => 2,5-Diamino-6-(5-phospho-D-ribosylamino)pyrimidin-4(3H)-one. GTP + 4 H2O <=> Formate + 2,5-Diamino-6-(5-phospho-D-ribosylamino)pyrimidin-4(3H)-one + 2 Orthophosphate (R00425, EC 3.5.4.25). Catalysed by 3,4-dihydroxy 2-butanone 4-phosphate synthase / GTP cyclohydrolase II: Acfer_0355.
  7,8-Dihydroneopterin 3'-triphosphate => 6-Pyruvoyltetrahydropterin. 7,8-Dihydroneopterin 3'-triphosphate <=> 6-Pyruvoyltetrahydropterin + Triphosphate (R04286, EC 4.2.3.12). Catalysed by 6-pyruvoyltetrahydropterin/6-carboxytetrahydropterin synthase: Acfer_1642, Acfer_1227.
  Tetrahydrofolate <=> THF-L-glutamate. ATP + Tetrahydrofolate + L-Glutamate <=> ADP + Orthophosphate + THF-L-glutamate (R00942, EC 6.3.2.17). Catalysed by dihydrofolate synthase / folylpolyglutamate synthase: Acfer_0398.
  THF-polyglutamate <=> THF-polyglutamate. ATP + THF-polyglutamate(n) + L-Glutamate <=> ADP + Orthophosphate + THF-polyglutamate(n+1) (R04241, EC 6.3.2.17). Catalysed by dihydrofolate synthase / folylpolyglutamate synthase: Acfer_0398.

Modules complete in this genome
  PreQ1 biosynthesis, GTP => 7-Aminomethyl-7-deazaguanine (M00988)
